Organism: Ananas comosus
Source: PlantRegMap
Method: promoter scan with the factor's binding motif, no further support

Genes with the motif in their promoter (150):
Aco000048, Aco000528, Aco000810, Aco000895, Aco000986, Aco001006, Aco001118, Aco001216, Aco001276, Aco001318, Aco001417, Aco001640, Aco002191, Aco002193, Aco002231, Aco002481, Aco002527, Aco002617, Aco003313, Aco003425, Aco003430, Aco003520, Aco003621, Aco004325, Aco004481,
Aco004623, Aco005139, Aco005175, Aco005336, Aco005385, Aco005643, Aco005950, Aco005951, Aco005978, Aco006064, Aco006153, Aco006269, Aco006943, Aco007345, Aco007374, Aco007653, Aco007749, Aco007790, Aco008299, Aco008418, Aco008513, Aco008558, Aco008752, Aco008832, Aco009161,
Aco009422, Aco009475, Aco009477, Aco009860, Aco009889, Aco009890, Aco009896, Aco010210, Aco010278, Aco010613, Aco011199, Aco011246, Aco011259, Aco011416, Aco011471, Aco011477, Aco011597, Aco011693, Aco011746, Aco011796, Aco011850, Aco011967, Aco012044, Aco012059, Aco012163,
Aco012458, Aco012498, Aco012700, Aco012758, Aco012814, Aco013386, Aco013487, Aco013496, Aco013624, Aco013916, Aco014090, Aco014143, Aco014271, Aco015197, Aco015252, Aco015873, Aco016004, Aco016039, Aco016237, Aco016307, Aco016312, Aco016313, Aco016406, Aco016628, Aco016650,
Aco016797, Aco016985, Aco017032, Aco018090, Aco018200, Aco018228, Aco018312, Aco018464, Aco018556, Aco018670, Aco018798, Aco018986, Aco019345, Aco019586, Aco019821, Aco020038, Aco020685, Aco020888, Aco021274, Aco021811, Aco022096, Aco022129, Aco022415, Aco022506, Aco022523,
Aco022859, Aco023549, Aco023852, Aco024048, Aco024336, Aco024354, Aco025150, Aco025659, Aco025845, Aco026107, Aco026193, Aco026855, Aco027151, Aco028721, Aco028725, Aco029032, Aco029089, Aco029131, Aco029500, Aco029879, Aco030107, Aco030217, Aco030286, Aco030770, Aco031460

Regulon: Aco025747 targets
